UMP biosynthesis via salvage pathway in [Clostridium] clostridioforme 90A6

Class: Pyrimidine metabolism. Proteins placed by automatic annotation (unreviewed entries).

Sub-pathway: UMP from uracil
Step 1 of 1: uracil phosphoribosyltransferase (EC 2.4.2.9). Genes: upp (HMPREF1083_00166, R0D7R4)
  UMP + diphosphate = 5-phospho-alpha-D-ribose 1-diphosphate + uracil [RHEA:13017]
